Organism: Caballeronia telluris. Proteins placed by automatic annotation (unreviewed entries).

Member: ribonucleoside-diphosphate reductase (EC 1.17.4.1). Genes: AWB66_04413 (A0A158JMT2), AWB66_04416 (A0A158JMY8)
  a 2'-deoxyribonucleoside 5'-diphosphate + [thioredoxin]-disulfide + H2O = a ribonucleoside 5'-diphosphate + [thioredoxin]-dithiol [RHEA:23252]

Pathway: DNA replication (genetic information processing) in Caballeronia telluris.
